Phosphatidylethanolamine biosynthesis in Bordetella genomosp. 11

Class: Phospholipid metabolism. Proteins placed by automatic annotation (unreviewed entries).

Sub-pathway: phosphatidylethanolamine from CDP-diacylglycerol
Step 2 of 2: phosphatidylserine decarboxylase (EC 4.1.1.65). Genes: psd (CAL28_21845, A0A261UK21)
  a 1,2-diacyl-sn-glycero-3-phospho-L-serine + H(+) = a 1,2-diacyl-sn-glycero-3-phosphoethanolamine + CO2 [RHEA:20828]
